UDP-N-acetyl-alpha-D-glucosamine biosynthesis in Pseudoxanthomonas dokdonensis

Class: Nucleotide-sugar biosynthesis. Proteins placed by automatic annotation (unreviewed entries).

Sub-pathway: UDP-N-acetyl-alpha-D-glucosamine from N-acetyl-alpha-D-glucosamine 1-phosphate
Step 1 of 1: UDP-N-acetylglucosamine diphosphorylase (EC 2.7.7.23); glucosamine-1-phosphate N-acetyltransferase (EC 2.3.1.157). Genes: glmU (ABB29_02440, A0A0R0D0V3)
  N-acetyl-alpha-D-glucosamine 1-phosphate + UTP + H(+) = UDP-N-acetyl-alpha-D-glucosamine + diphosphate [RHEA:13509]
  alpha-D-glucosamine 1-phosphate + acetyl-CoA = N-acetyl-alpha-D-glucosamine 1-phosphate + CoA + H(+) [RHEA:13725]
